A KEGG organism pathway
Organism: Prionailurus viverrinus (fishing cat) (Eukaryotes > Animals > Mammals > Carnivora)
Projected from a reference pathway through KEGG orthologs, so not all of it need apply to this organism.

Interactions and regulation (reference wiring, genes placed by orthology):
- Key: -> activation, -| inhibition, => induced expression, =| repressed expression, --- binding, -+- dissociation, ..> indirect effect, -/- lost interaction, ... state change.
- CSF1 -> CSF1R
- CSF1R -> GRB2; PIK3R2 group (PIK3R2, PIK3R1, PIK3R3, PIK3CD, PIK3CB, PIK3CA) (indirect effect)
- GRB2 -> MAPK1/MAPK3 (indirect effect)
- PIK3R2 group -> AKT2/AKT3/AKT1 (indirect effect)
- IFNG -> IFNGR1/IFNGR2
- IFNGR1/IFNGR2 -> STAT1 (indirect effect)
- STAT1 -| TRAF6/TRAF2 (indirect effect)
- TRAF6/TRAF2 -> the complex of MAP3K7 + TAB1/TAB2
- TRAF6/TRAF2 --- LCK/FYN; GAB2
- TRAF6/TRAF2 -> RAC1; MAP3K14 (indirect effect)
- LCK/FYN -> PIK3R2 group (indirect effect)
- MAP3K14 -> CHUK (phosphorylation)
- CHUK -> RELB/NFKB2 (phosphorylation)
- RELB/NFKB2 => NFATC1; 125150775 [IFNB]
- GAB2 --- PLCG2
- RAC1 -> NOX1 group (NOX1, NCF2, NCF1, NCF4, 125158835 [CYBA])
- IL1A/IL1B -> IL1R1
- IL1R1 -> TRAF6/TRAF2 (indirect effect)
- CYLD -| TRAF6/TRAF2
- CYLD --- SQSTM1
- SQSTM1 --- TRAF6/TRAF2
- TNF -> TNFRSF1A
- TNFRSF1A -> TRAF6/TRAF2
- TGFB1/TGFB2 -> TGFBR1/TGFBR2
- TNFRSF11B -| TNFSF11
- TNFSF11 -> TNFRSF11A
- TNFRSF11A -> TRAF6/TRAF2
- TNFRSF11A -> BTK/TEC (indirect effect)
- TNFRSF11A -> FCGR1A/125155527 [FCGR2B]/125155550 [FCGR3]; TYROBP (phosphorylation, indirect effect)
- BTK/TEC -> PLCG2 (phosphorylation)
- BTK/TEC --- BLNK/LCP2
- BLNK/LCP2 --- PLCG2
- FHL2 -| TRAF6/TRAF2
- MAP3K7 -> MAP2K1; MAP2K6; MAP2K7 (phosphorylation, indirect effect)
- MAP3K7 -> IKBKB (phosphorylation)
- IKBKB phosphorylates NFKBIA
- NFKBIA -+- NFKB1/RELA
- NFKB1/RELA => NFATC1; 125150775 [IFNB]
- MAP2K6 -> MAPK14 group (MAPK14, MAPK13, MAPK12, MAPK11) (phosphorylation)
- MAPK14 group -> FOS group (FOS, FOSL1, FOSL2, FOSB, JUN, JUND, JUNB) (phosphorylation)
- FOS group => NFATC1; 125150775 [IFNB]; CTSK; ACP5; CALCR; ITGB3
- MAP2K7 -> MAPK8/MAPK10/MAPK9 (phosphorylation)
- MAPK8/MAPK10/MAPK9 -> FOS group (phosphorylation)
- the complex of OSCAR group (OSCAR, LILRA5, 125152948 [LILR], 125152952 [LILR], 125153034 [LILR], 125153035 [LILR], 125153378 [LILR], 125153379 [LILR]) + FCGR1A/125155527 [FCGR2B]/125155550 [FCGR3] --- SYK
- SYK -> BLNK/LCP2 (phosphorylation)
- the complex of TREM2 group (TREM2, SIRPA, 125161919 [SIRPA_B1_G], 125161920 [SIRPA_B1_G], 125161921 [SIRPA_B1_G], 125161923 [SIRPA_B1_G]) + TYROBP --- SYK
- Hydrogen peroxide -> MAPK14 group; MAPK8/MAPK10/MAPK9 (indirect effect)
- PPP3CB group (PPP3CB, PPP3CC, PPP3CA, PPP3R2, PPP3R1) -> NFATC1 (dephosphorylation)
- NFATC1 => CTSK; ACP5; CALCR; ITGB3
- 125150775 [IFNB] -> IFNAR1/IFNAR2
- IFNAR1/IFNAR2 --- JAK1/TYK2
- JAK1/TYK2 -> STAT1/STAT2 (phosphorylation)
- STAT1/STAT2 --- IRF9
- IRF9 -| FOS (indirect effect)
- SOCS1/SOCS3 --- JAK1/TYK2
- CAMK4 -> CREB1 (phosphorylation)
- CREB1 => CTSK; ACP5; CALCR; ITGB3; FOS
- PPARG => FOS

Genes:
- PIK3CD (125172980): phosphatidylinositol 4,5-bisphosphate 3-kinase catalytic subunit delta isoform isoform X1 [K00922; EC 2.7.1.153]
- PIK3CB (125174838): phosphatidylinositol 4,5-bisphosphate 3-kinase catalytic subunit beta isoform [K00922; EC 2.7.1.153]
- PIK3CA (125175184): phosphatidylinositol 4,5-bisphosphate 3-kinase catalytic subunit alpha isoform [K00922; EC 2.7.1.153]
- CTSK (125159462): cathepsin K [K01371; EC 3.4.22.38]
- NFKB1 (125163593): nuclear factor NF-kappa-B p105 subunit isoform X1 [K02580]
- PIK3R2 (125150373): phosphatidylinositol 3-kinase regulatory subunit beta [K02649]
- PIK3R1 (125161995): phosphatidylinositol 3-kinase regulatory subunit alpha isoform X1 [K02649]
- PIK3R3 (125172124): phosphatidylinositol 3-kinase regulatory subunit gamma isoform X1 [K02649]
- TNF (125165327): tumor necrosis factor [K03156]
- TNFRSF1A (125170769): tumor necrosis factor receptor superfamily member 1A [K03158]
- TRAF2 (125150056): TNF receptor-associated factor 2 isoform X1 [K03173; EC 2.3.2.27]
- TRAF6 (125177111): TNF receptor-associated factor 6 [K03175; EC 2.3.2.27]
- PPP3CB (125148291): serine/threonine-protein phosphatase 2B catalytic subunit [K04348; EC 3.1.3.16]
- PPP3CC (125163277): serine/threonine-protein phosphatase 2B catalytic subunit [K04348; EC 3.1.3.16]
- PPP3CA (125163459): serine/threonine-protein phosphatase 2B catalytic subunit [K04348; EC 3.1.3.16]
- GRB2 (125151442): growth factor receptor-bound protein 2 [K04364]
- MAP2K1 (125167652): dual specificity mitogen-activated protein kinase kinase 1 [K04368; EC 2.7.12.2]
- MAPK1 (125149069): mitogen-activated protein kinase 1 [K04371; EC 2.7.11.24]
- MAPK3 (125154521): mitogen-activated protein kinase 3 isoform X1 [K04371; EC 2.7.11.24]
- FOS (125168871): protein c-Fos [K04379]
- IL1A (125162334): interleukin-1 alpha [K04383]
- IL1R1 (125162886): interleukin-1 receptor type 1 isoform X1 [K04386]
- TGFBR2 (125174825): TGF-beta receptor type-2 [K04388; EC 2.7.11.30]
- RAC1 (125154068): ras-related C3 botulinum toxin substrate 1 isoform X1 [K04392]
- TAB1 (125169755): TGF-beta-activated kinase 1 and MAP3K7-binding protein 1 isoform X1 [K04403]
- TAB2 (125165360): TGF-beta-activated kinase 1 and MAP3K7-binding protein 2 [K04404]
- MAP3K7 (125165644): mitogen-activated protein kinase kinase kinase 7 isoform X1 [K04427; EC 2.7.11.25]
- MAP2K7 (125160526): dual specificity mitogen-activated protein kinase kinase 7 isoform X1 [K04431; EC 2.7.12.2]
- MAP2K6 (125151813): dual specificity mitogen-activated protein kinase kinase 6 isoform X1 [K04433; EC 2.7.12.2]
- MAPK8 (125148372): mitogen-activated protein kinase 8 isoform X1 [K04440; EC 2.7.11.24]
- MAPK10 (125164491): mitogen-activated protein kinase 10 isoform X1 [K04440; EC 2.7.11.24]
- MAPK9 (125167460): mitogen-activated protein kinase 9 isoform X1 [K04440; EC 2.7.11.24]
- MAPK14 (125165418): mitogen-activated protein kinase 14 isoform X1 [K04441; EC 2.7.11.24]
- MAPK13 (125166301): mitogen-activated protein kinase 13 isoform X1 [K04441; EC 2.7.11.24]
- MAPK12 (125170093): mitogen-activated protein kinase 12 [K04441; EC 2.7.11.24]
- MAPK11 (125170095): mitogen-activated protein kinase 11 [K04441; EC 2.7.11.24]
- NFATC1 (125148866): nuclear factor of activated T-cells, cytoplasmic 1 isoform X1 [K04446]
- JUN (125173215): transcription factor Jun [K04448]
- JUND (125160681): transcription factor JunD [K04449]
- AKT2 (125152911): RAC-beta serine/threonine-protein kinase isoform X1 [K04456; EC 2.7.11.1]
- AKT3 (125155304): RAC-gamma serine/threonine-protein kinase isoform X1 [K04456; EC 2.7.11.1]
- AKT1 (125167750): RAC-alpha serine/threonine-protein kinase [K04456; EC 2.7.11.1]
- MAP3K14 (125158420): mitogen-activated protein kinase kinase kinase 14 [K04466; EC 2.7.11.25]
- CHUK (125147812): inhibitor of nuclear factor kappa-B kinase subunit alpha isoform X1 [K04467; EC 2.7.11.10]
- NFKB2 (125147754): nuclear factor NF-kappa-B p100 subunit isoform X1 [K04469]
- FOSL1 (125146999): fos-related antigen 1 isoform X1 [K04502]
- IL1B (125162335): interleukin-1 beta [K04519]
- CALCR (125160272): calcitonin receptor [K04576]
- TGFBR1 (125150521): TGF-beta receptor type-1 isoform X1 [K04674; EC 2.7.11.30]
- IFNG (125170497): interferon gamma [K04687]
- IRF9 (125167371): interferon regulatory factor 9 isoform X1 [K04693]
- SOCS1 (125154622): suppressor of cytokine signaling 1 [K04694]
- SOCS3 (125152024): suppressor of cytokine signaling 3 [K04696]
- NFKBIA (125168989): NF-kappa-B inhibitor alpha [K04734]
- RELA (125176511): transcription factor p65 [K04735]
- ITPR1 (125160881): inositol 1,4,5-triphosphate receptor type 1 [K04958]
- ITPR2 (125169550): inositol 1,4,5-triphosphate receptor type 2 [K04959]
- ITPR3 (125165400): inositol 1,4,5-triphosphate receptor type 3 [K04960]
- CSF1R (125174524): macrophage colony-stimulating factor 1 receptor [K05090; EC 2.7.10.1]
- IFNAR1 (125174560): interferon alpha/beta receptor 1 [K05130]
- IFNAR2 (125175082): interferon alpha/beta receptor 2 isoform X1 [K05131]
- IFNGR1 (125166166): interferon gamma receptor 1 [K05132]
- IFNGR2 (125174887): interferon gamma receptor 2 [K05133]
- TNFRSF11A (125149131): tumor necrosis factor receptor superfamily member 11A isoform X1 [K05147]
- TNFRSF11B (125156638): tumor necrosis factor receptor superfamily member 11B [K05148]
- 125150775: interferon beta [K05415]
- CSF1 (125172928): macrophage colony-stimulating factor 1 isoform X1 [K05453]
- TNFSF11 (125146779): tumor necrosis factor ligand superfamily member 11 [K05473]
- FYN (125165365): tyrosine-protein kinase Fyn isoform X1 [K05703; EC 2.7.10.2]
- ATP2A2 (125149276): sarcoplasmic/endoplasmic reticulum calcium ATPase 2 isoform X1 [K05853; EC 7.2.2.10]
- ATP2A3 (125151497): sarcoplasmic/endoplasmic reticulum calcium ATPase 3 isoform X1 [K05853; EC 7.2.2.10]
- ATP2A1 (125154061): sarcoplasmic/endoplasmic reticulum calcium ATPase 1 isoform X1 [K05853; EC 7.2.2.10]
- SYK (125149842): tyrosine-protein kinase SYK isoform X1 [K05855; EC 2.7.10.2]
- LCK (125172178): tyrosine-protein kinase Lck isoform X1 [K05856; EC 2.7.10.2]
- PLCG2 (125152537): 1-phosphatidylinositol 4,5-bisphosphate phosphodiesterase gamma-2 [K05859; EC 3.1.4.11]
- CAMK4 (125161805): calcium/calmodulin-dependent protein kinase type IV isoform X1 [K05869; EC 2.7.11.17]
- CREB1 (125173452): cyclic AMP-responsive element-binding protein 1 isoform X1 [K05870]
- PPP3R2 (125150161): serine/threonine-protein phosphatase 2B regulatory subunit [K06268]
- PPP3R1 (125161600): serine/threonine-protein phosphatase 2B regulatory subunit [K06268]
- 125155550: low affinity immunoglobulin gamma Fc receptor III [K06463]
- ITGB3 (125152049): integrin beta-3 [K06493]
- FCGR1A (125159527): high affinity immunoglobulin gamma Fc receptor I [K06498]
- 125152948: leukocyte immunoglobulin-like receptor subfamily A member 6 isoform X1 [K06512]
- 125152952: leukocyte immunoglobulin-like receptor subfamily B member 3 isoform X1 [K06512]
- 125153034: leukocyte immunoglobulin-like receptor subfamily A member 6 isoform X1 [K06512]
- 125153035: leukocyte immunoglobulin-like receptor subfamily B member 4 isoform X1 [K06512]
- LILRA5 (125153036): leukocyte immunoglobulin-like receptor subfamily A member 5 isoform X1 [K06512]
- 125153378: leukocyte immunoglobulin-like receptor subfamily B member 3 isoform X1 [K06512]
- 125153379: leukocyte immunoglobulin-like receptor subfamily B member 3 isoform X1 [K06512]
- 125161919: signal-regulatory protein beta-1-like [K06551]
- 125161920: signal-regulatory protein beta-1-like isoform X1 [K06551]
- 125161921: signal-regulatory protein beta-1-like isoform X1 [K06551]
- 125161923: signal-regulatory protein beta-1-like isoform X1 [K06551]
- SIRPA (125162125): tyrosine-protein phosphatase non-receptor type substrate 1 isoform X1 [K06551]
- IKBKB (125163712): inhibitor of nuclear factor kappa-B kinase subunit beta isoform X1 [K07209; EC 2.7.11.10]
- IKBKG (125159286): NF-kappa-B essential modulator isoform X1 [K07210]
- LCP2 (125160578): lymphocyte cytosolic protein 2 [K07361]
- TEC (125164081): tyrosine-protein kinase Tec isoform X1 [K07364; EC 2.7.10.2]
- BTK (125156915): tyrosine-protein kinase BTK isoform X1 [K07370; EC 2.7.10.2]
- BLNK (125147747): B-cell linker protein isoform X1 [K07371]
- TYROBP (125153609): TYRO protein tyrosine kinase binding protein [K07992]
- NOX1 (125157479): NADPH oxidase 1 [K08008]
- 125158835: cytochrome b-245, alpha polypeptide [K08009]
- NCF2 (125155032): neutrophil cytosolic factor 2 [K08010]
- NCF1 (125154630): neutrophil cytosolic factor 1 [K08011]
- NCF4 (125170987): neutrophil cytosolic factor 4 [K08012]
- GAB2 (125176197): GRB2-associated-binding protein 2 [K08091]
- PPARG (125154732): peroxisome proliferator-activated receptor gamma isoform X1 [K08530]
- CYLD (125152956): ubiquitin carboxyl-terminal hydrolase CYLD isoform X1 [K08601; EC 3.4.19.12]
- JUNB (125155656): transcription factor JunB [K09028]
- FOSB (125153675): protein FosB isoform X1 [K09029]
- FOSL2 (125162107): fos-related antigen 2 isoform X1 [K09030]
- RELB (125153238): transcription factor RelB isoform X1 [K09253]
- SPI1 (125176910): transcription factor PU.1 isoform X1 [K09438]
- MITF (125160818): microphthalmia-associated transcription factor isoform X1 [K09455]
- JAK1 (125173198): tyrosine-protein kinase JAK1 [K11217; EC 2.7.10.2]
- TYK2 (125150147): non-receptor tyrosine-protein kinase TYK2 [K11219; EC 2.7.10.2]
- STAT1 (125173414): signal transducer and activator of transcription 1-alpha/beta isoform X1 [K11220]
- STAT2 (125170213): signal transducer and activator of transcription 2 isoform X1 [K11221]
- 125155527: low affinity immunoglobulin gamma Fc receptor II-b [K12560]
- TGFB1 (125152868): transforming growth factor beta-1 proprotein isoform X1 [K13375]
- TGFB2 (125155525): transforming growth factor beta-2 proprotein isoform X1 [K13376]
- OSCAR (125153384): osteoclast-associated immunoglobulin-like receptor [K14377]
- TREM2 (125166010): triggering receptor expressed on myeloid cells 2 [K14378]
- ACP5 (125150263): tartrate-resistant acid phosphatase type 5 [K14379; EC 3.1.3.2]
- FHL2 (125162685): four and a half LIM domains protein 2 [K14380]
- SQSTM1 (125169829): sequestosome-1 isoform X1 [K14381]
- NFATC2 (125161878): nuclear factor of activated T-cells, cytoplasmic 2 isoform X1 [K17332]
- TMEM64 (125156367): transmembrane protein 64 [K26770]

The pathway described above: Osteoclast differentiation - Prionailurus viverrinus (fishing cat)
KEGG pathway pviv04380
Class: Organismal Systems > Development and regeneration

The osteoclasts, multinucleared cells originating from the hematopoietic monocyte-macrophage lineage, are responsible for bone resorption. Osteoclastogenesis is mainly regulated by signaling pathways activated by RANK and immune receptors, whose ligands are expressed on the surface of osteoblasts. Signaling from RANK changes gene expression patterns through transcription factors like NFATc1 and characterizes the active osteoclast.
